Glutathione metabolism in Microbulbifer aggregans

Class: Sulfur metabolism. Proteins placed by automatic annotation (unreviewed entries).

Member: gamma-glutamyltransferase (EC 2.3.2.2); glutathione gamma-glutamate hydrolase (EC 3.4.19.13). Genes: ggt_2 (AUP74_01822, A0A1C9W7Z5)
  an N-terminal (5-L-glutamyl)-[peptide] + an alpha-amino acid = 5-L-glutamyl amino acid + an N-terminal L-alpha-aminoacyl-[peptide] [RHEA:23904]
  an S-substituted glutathione + H2O = an S-substituted L-cysteinylglycine + L-glutamate [RHEA:59468]
  glutathione + H2O = L-cysteinylglycine + L-glutamate [RHEA:28807]
Member: glutathione gamma-glutamate hydrolase (EC 3.4.19.13); gamma-glutamyltransferase (EC 2.3.2.2). Genes: ggt_1 (AUP74_00803, A0A1C9W581)
  glutathione + H2O = L-cysteinylglycine + L-glutamate [RHEA:28807]
  an N-terminal (5-L-glutamyl)-[peptide] + an alpha-amino acid = 5-L-glutamyl amino acid + an N-terminal L-alpha-aminoacyl-[peptide] [RHEA:23904]
  an S-substituted glutathione + H2O = an S-substituted L-cysteinylglycine + L-glutamate [RHEA:59468]
Member: glutathione gamma-glutamate hydrolase (EC 3.4.19.13); gamma-glutamyltransferase (EC 2.3.2.2). Genes: ywrD (AUP74_02046, A0A1C9W8J8)
  an S-substituted glutathione + H2O = an S-substituted L-cysteinylglycine + L-glutamate [RHEA:59468]
  an N-terminal (5-L-glutamyl)-[peptide] + an alpha-amino acid = 5-L-glutamyl amino acid + an N-terminal L-alpha-aminoacyl-[peptide] [RHEA:23904]
  glutathione + H2O = L-cysteinylglycine + L-glutamate [RHEA:28807]
